GMP biosynthesis in Rhodopila globiformis

Class: Purine metabolism. Proteins placed by automatic annotation (unreviewed entries).

Sub-pathway: GMP from XMP (L-Gln route)
Step 1 of 1: GMP synthase (glutamine-hydrolyzing) (EC 6.3.5.2). Genes: guaA (CCS01_23820, A0A2S6N208)
  XMP + L-glutamine + ATP + H2O = GMP + L-glutamate + AMP + diphosphate + 2 H(+) [RHEA:11680]
